# Protein homeostasis > ubiquitin-proteasome system > ubiquitin-fold protein deconjugation > ubiquitin deconjugation > UBP deubiquitinase activities > deubiquitinase (UBP5/8-11)

Organism: Asparagus officinalis
Source: MapMan bin assignment (PLAZA 5.0)

Genes assigned to this bin (3):
- evm.TU.AsparagusV1_02.433.V1.1
- evm.TU.AsparagusV1_05.1652.V1.1
- evm.TU.AsparagusV1_10.135.V1.1

Identifier: 19.2.3.1.1.3
Parent bin: Protein homeostasis > ubiquitin-proteasome system > ubiquitin-fold protein deconjugation > ubiquitin deconjugation > UBP deubiquitinase activities
